Oxidative phosphorylation in Afipia carboxidovorans OM5

Class: Energy metabolism. Proteins placed by automatic annotation (unreviewed entries).

Member: cytochrome-c oxidase (EC 7.1.1.9). Genes: coxA (OCA5_c32630, B6JDB6), ccoN1 (OCA5_c07740, B6JJ53), ccoN2 (OCA5_c09660, F8BRL4)
  4 Fe(II)-[cytochrome c] + O2 + 8 H(+)(in) = 4 Fe(III)-[cytochrome c] + 2 H2O + 4 H(+)(out) [RHEA:11436]
Other members. Genes: ccoP2 (OCA5_c09630, B6JIK2), ccoP1 (OCA5_c07710, B6JJ56)
